23S rRNA modification in Treponema pallidum sub pallidum Sea 81-4

Genome GCF_000604125.1 (Spirochaetota); 3 of 12 orthologous groups present.

- RlmE, 23S rRNA U2552 (ribose-2'-O)-methylase RlmE/FtsJ (COG0293; EC 2.1.1.166): TPSEA814_RS03395 (WP_010882127.1, 200 aa)
  uridine(2552) in 23S rRNA + S-adenosyl-L-methionine = 2'-O-methyluridine(2552) in 23S rRNA + S-adenosyl-L-homocysteine + H(+)
- RlmN, 23S rRNA A2503 and tRNA A37 adenine C2-methylase RlmN (COG0820; EC 2.1.1.192): TPSEA814_RS00330 (WP_010881517.1, 340 aa)
  (1) adenosine(2503) in 23S rRNA + 2 reduced [2Fe-2S]-[ferredoxin] + 2 S-adenosyl-L-methionine = 2-methyladenosine(2503) in 23S rRNA + 5'-deoxyadenosine + L-methionine + 2 oxidized [2Fe-2S]-[ferredoxin] + S-adenosyl-L-homocysteine. (2) adenosine(37) in tRNA + 2 reduced [2Fe-2S]-[ferredoxin] + 2 S-adenosyl-L-methionine = 2-methyladenosine(37) in tRNA + 5'-deoxyadenosine + L-methionine + 2 oxidized [2Fe-2S]-[ferredoxin] + S-adenosyl-L-homocysteine
- RluA, 23S rRNA- or tRNA-specific pseudouridine synthase RluA (COG0564; EC 5.4.99.28;EC 5.4.99.29): TPSEA814_RS00805 (WP_235214074.1, 359 aa), TPSEA814_RS01180 (WP_010881679.1, 216 aa), TPSEA814_RS01675 (WP_014505466.1, 336 aa)
  uridine(32) in tRNA = pseudouridine(32) in tRNA; uridine(746) in 23S rRNA = pseudouridine(746) in 23S rRNA
Not found in this genome: RlmF (COG3129), RlmH (COG1576), RlmJ (COG2961), RlmK (COG1092), RlmL (COG0116), RlmM (COG2933), RlhA (COG0826), MrnC (COG1939), YhaM (COG3481)
